Organism: Eucalyptus grandis
Source: MapMan bin assignment (PLAZA 5.0)

Genes assigned to this bin (1):
- LOC104445652 (uncharacterized LOC104445652)

MapMan bin: Chromatin organisation > nucleosome remodeling > SWI/SNF chromatin remodeling complexes > BAF-type modules > component BCL7B
Identifier: 12.4.1.2.3
Parent bin: Chromatin organisation > nucleosome remodeling > SWI/SNF chromatin remodeling complexes > BAF-type modules
